Protein biosynthesis > translation termination
Micromonas commoda, MapMan bin assignment (PLAZA 5.0)

Identifier: 17.6
Parent bin: Protein biosynthesis
Child terms with annotated genes: Protein biosynthesis > translation termination > ribosome recycling factor (RLI/ABCE) (1)

Protein biosynthesis > translation termination > ribosome recycling factor (RLI/ABCE) (1):
MCO06G275
